# Bacterial secretion system - Mariniblastus fucicola
KEGG pathway mff03070
Organism: Mariniblastus fucicola (Prokaryotes > Bacteria > Planctomycetota > Mariniblastus)
Genes are placed on KEGG's reference pathway by orthology. The organism may not use every step.
Class: Environmental Information Processing > Membrane transport

Genes:
- MFFC18_42480: Outer membrane efflux protein [K12340]
- hlyD (MFFC18_33550): Hemolysin secretion protein D, plasmid [K11003]
- apxIB (MFFC18_33540): Toxin RTX-I translocation ATP-binding protein [K11004]
- xcpQ_2 (MFFC18_30010): Type II secretion system protein D precursor [K02453]
- MFFC18_11680: outer membrane porin HofQ [K02453]
- gspD (MFFC18_31080): Putative type II secretion system protein D precursor [K02453]
- MFFC18_47420: Bacterial type II secretion system protein G [K02456]
- pulG_2 (MFFC18_23200): Type II secretion system protein G precursor [K02456]
- MFFC18_23220: hypothetical protein [K02458]
- epsE_1 (MFFC18_02620): Type II secretion system protein E [K02454; EC 7.4.2.8]
- gspE_1 (MFFC18_29980): Putative type II secretion system protein E [K02454; EC 7.4.2.8]
- MFFC18_35460: bifunctional preprotein translocase subunit SecD/SecF [K12257]
- MFFC18_39260: preprotein translocase subunit SecE [K03073]
- MFFC18_43780: preprotein translocase subunit SecG [K03075]
- secY (MFFC18_12640): Protein translocase subunit SecY [K03076]
- MFFC18_35470: preprotein translocase subunit YajC [K03210]
- yidC (MFFC18_24360): Membrane protein insertase YidC [K03217]
- MFFC18_06680: preprotein translocase subunit SecA [K03070; EC 7.4.2.8]
- MFFC18_00120: preprotein translocase subunit SecA [K03070; EC 7.4.2.8]
- MFFC18_42490: preprotein translocase subunit SecA [K03070; EC 7.4.2.8]
- MFFC18_38210: preprotein translocase subunit SecA [K03070; EC 7.4.2.8]
- MFFC18_26550: preprotein translocase subunit SecA [K03070; EC 7.4.2.8]
- ftsY (MFFC18_41840): Signal recognition particle receptor FtsY [K03110]
- ffh (MFFC18_17340): Signal recognition particle protein [K03106; EC 3.6.5.4]
- MFFC18_31030: sec-independent translocase [K03116]
- MFFC18_31050: twin arginine translocase protein A [K03116]
- tatC2 (MFFC18_45450): Sec-independent protein translocase protein TatCy [K03118]
